Organism: Homo sapiens

Predicted complexes listed under this subunit:
1. GJB3, [this subunit] [hu.MAP3]
2. GJB3, [this subunit], PRND [hu.MAP3]
3. GOLGA8A, [this subunit], PRR4 [hu.MAP3]
4. GJB3, [this subunit], CALHM2, PRND [hu.MAP3]
5. GOLGA8A, SCGB2A1, [this subunit], PRR4 [hu.MAP3]
6. GJB3, [this subunit], GJB2, PRND, GJA3 [hu.MAP3]
7. GJB3, [this subunit], INKA1, CALHM2, PRND [hu.MAP3]
8. GOLGA8A, [this subunit], PRR4, HBM, PMEPA1, SNX27 [hu.MAP3]

Subunit: GJB5